Hypericibacter-adhaerens (paromita98/RECONSTRUCTION-OF-GENOME-SCALE-METABOLIC-MODEL): D-galactarate degradation II
Organism: Hypericibacter adhaerens
3 reactions and 20 genes.

1. galactarate hydro-lyase (5-dehydro-4-deoxy-D-glucarate-forming) (rxn03887_c0), EC 4.2.1.42
   D-Mucic acid → H2O + 5-Dehydro-4-deoxy-D-glucarate  (cytosol)
   Genes: NZ_CP042582_1_564307_562844

2. 5-Dehydro-4-deoxy-D-glucarate hydro-lyase (decarboxylating) (rxn01634_c0), EC 4.2.1.41
   H+ + 5-Dehydro-4-deoxy-D-glucarate → H2O + CO2 + 2,5-Dioxopentanoate  (cytosol)

3. 2,5-dioxopentanoate:NADP+ 5-oxidoreductase (rxn00196_c0), EC 1.2.1.3, 1.1.1.70
   H2O + NADP + 2,5-Dioxopentanoate ⇌ 2 H+ + 2-Oxoglutarate + NADPH  (cytosol)
   Genes: NZ_CP042582_1_1089426_1090826 or NZ_CP042582_1_1453657_1452206 or NZ_CP042582_1_1991467_1992936 or NZ_CP042582_1_2425901_2427379 or NZ_CP042582_1_2951513_2950020 or NZ_CP042582_1_2965611_2967056 or NZ_CP042582_1_3060313_3058838 or NZ_CP042582_1_3361467_3360052 or NZ_CP042582_1_4032041_4030596 or NZ_CP042582_1_4076537_4075089 or NZ_CP042582_1_4664060_4662630 or NZ_CP042582_1_5062101_5063570 or NZ_CP042582_1_5118402_5119871 or NZ_CP042582_1_5321952_5320549 or NZ_CP042582_1_5355824_5357293 or NZ_CP042582_1_714560_713142 or NZ_CP042582_1_716219_714801 or NZ_CP042582_1_722173_720722 or NZ_CP042582_1_957143_958567

Genes: NZ_CP042582_1_1089426_1090826, NZ_CP042582_1_1453657_1452206, NZ_CP042582_1_1991467_1992936, NZ_CP042582_1_2425901_2427379, NZ_CP042582_1_2951513_2950020, NZ_CP042582_1_2965611_2967056, NZ_CP042582_1_3060313_3058838, NZ_CP042582_1_3361467_3360052, NZ_CP042582_1_4032041_4030596, NZ_CP042582_1_4076537_4075089, NZ_CP042582_1_4664060_4662630, NZ_CP042582_1_5062101_5063570, NZ_CP042582_1_5118402_5119871, NZ_CP042582_1_5321952_5320549, NZ_CP042582_1_5355824_5357293, NZ_CP042582_1_714560_713142, NZ_CP042582_1_716219_714801, NZ_CP042582_1_722173_720722, NZ_CP042582_1_957143_958567, NZ_CP042582_1_564307_562844